Glutathione metabolism in Bizionia myxarmorum

Class: Sulfur metabolism. Proteins placed by automatic annotation (unreviewed entries).

Member: gamma-glutamyltransferase (EC 2.3.2.2); glutathione gamma-glutamate hydrolase (EC 3.4.19.13). Genes: ggt (ES674_08325, A0A5D0RE31)
  an N-terminal (5-L-glutamyl)-[peptide] + an alpha-amino acid = 5-L-glutamyl amino acid + an N-terminal L-alpha-aminoacyl-[peptide] [RHEA:23904]
  glutathione + H2O = L-cysteinylglycine + L-glutamate [RHEA:28807]
  an S-substituted glutathione + H2O = an S-substituted L-cysteinylglycine + L-glutamate [RHEA:59468]
